Organism: Eudyptes chrysocome. Proteins placed by automatic annotation (unreviewed entries).

Member: alkylglycerone-phosphate synthase (EC 2.5.1.26). Genes: Agps (FQV12_0014177, A0A8J4KKJ4), AGPS_1 (FQV12_0014175, A0A8J4KKP3), AGPS_0 (FQV12_0014176, A0A8J4KL73)
  a long chain fatty alcohol + a 1-acylglycerone 3-phosphate = a 1-O-alkylglycerone 3-phosphate + a long-chain fatty acid + H(+) [RHEA:36171]

Pathway: ether lipid biosynthesis (glycerolipid metabolism) in Eudyptes chrysocome.
